Pathway: Vitamin B6 metabolism - Acropora muricata (staghorn coral)
KEGG pathway amua00750
Organism: Acropora muricata (staghorn coral) (Eukaryotes > Animals > other Eumetazoa > Cnidarians)
Projected from a reference pathway through KEGG orthologs, so not all of it need apply to this organism.
Only part of this genome's gene assignments is listed here.
Class: Metabolism > Metabolism of cofactors and vitamins

## Reactions
* D-Ribose 5-phosphate + D-Glyceraldehyde 3-phosphate + L-Glutamine => Pyridoxal phosphate. D-Ribose 5-phosphate + D-Glyceraldehyde 3-phosphate + L-Glutamine <=> Pyridoxal phosphate + L-Glutamate + 3 H2O + Orthophosphate (R10089, EC 4.3.3.6). Catalysed by pyridoxal 5'-phosphate synthase pdxS subunit: 136911195.
